CTP biosynthesis via de novo pathway in Bifidobacterium jacchi

Class: Pyrimidine metabolism. Proteins placed by automatic annotation (unreviewed entries).

Sub-pathway: UDP from UMP (UMPK route)
Step 1 of 1: UMP kinase (EC 2.7.4.22). Genes: pyrH (EHS19_00065, A0A5N5RMW8)
  UMP + ATP = UDP + ADP [RHEA:24400]

Sub-pathway: CTP from UDP
Step 2 of 2: CTP synthase (glutamine hydrolyzing) (EC 6.3.4.2). Genes: pyrG (EHS19_06300, A0A5N5RHY6)
  UTP + L-glutamine + ATP + H2O = CTP + L-glutamate + ADP + phosphate + 2 H(+) [RHEA:26426]
  L-glutamine + H2O = L-glutamate + NH4(+) [RHEA:15889]
  UTP + NH4(+) + ATP = CTP + ADP + phosphate + 2 H(+) [RHEA:16597]
